A KEGG organism pathway
Organism: Flavobacterium magnum (Prokaryotes > Bacteria > Bacteroidota > Flavobacterium)
Projected from a reference pathway through KEGG orthologs, so not all of it need apply to this organism.
Only part of this genome's gene assignments is listed here.

## Genes
* dnaN (HYN48_12215): DNA polymerase III subunit beta [K02338; EC 2.7.7.7]
* holA (HYN48_09440): DNA polymerase III subunit delta [K02340; EC 2.7.7.7]
* HYN48_01840: DNA polymerase III subunit epsilon [K02342; EC 2.7.7.7]
* dnaX (HYN48_12825): DNA polymerase III subunit gamma/tau [K02343; EC 2.7.7.7]
* mutL (HYN48_07615): DNA mismatch repair protein MutL [K03572]
* recJ (HYN48_04100): single-stranded-DNA-specific exonuclease [K07462; EC 3.1.-.-]

The pathway described above: Mismatch repair - Flavobacterium magnum
KEGG pathway fmg03430
Class: Genetic Information Processing > Replication and repair
